MapMan bin: RNA biosynthesis > transcriptional regulation > C2C2 transcription factor superfamily > GATA trancription factor families > transcription factor (A/B-GATA)
Species: Trifolium pratense
Database: MapMan bin assignment (PLAZA 5.0)
Identifier: 15.5.1.3.1
Parent bin: RNA biosynthesis > transcriptional regulation > C2C2 transcription factor superfamily > GATA trancription factor families

Genes assigned to this bin (22):
- TPR.G11282
- TPR.G11559
- TPR.G13166
- TPR.G15109
- TPR.G16243
- TPR.G1666
- TPR.G16825
- TPR.G1905
- TPR.G22280
- TPR.G2348
- TPR.G24137
- TPR.G24515
- TPR.G32215
- TPR.G33368
- TPR.G35012
- TPR.G35459
- TPR.G39104
- TPR.G5866
- TPR.G6039
- TPR.G6146
- TPR.G8090
- TPR.G893
